# ABC transporters - Elaeis guineensis (African oil palm)
KEGG pathway egu02010
Organism: Elaeis guineensis (African oil palm) (Eukaryotes > Plants > Monocots > Palm family)
Derived from the reference map by orthology, which does not show that the pathway is active here.
Class: Environmental Information Processing > Membrane transport

[Genes]
  105045538: ABC transporter [K05643]
  105054153: LOW QUALITY PROTEIN: ABC transporter [K05657]
  105032304: ABC transporter
  105032306: ABC transporter
  105033381: ABC transporter
  105034865: ABC transporter
  105038824: putative multidrug resistance protein [K05658; EC 7.6.2.2]
  105040552: putative ABC transporter
  105041030: ABC transporter
  105044487: LOW QUALITY PROTEIN: ABC transporter
  105046444: ABC transporter
  105051336: LOW QUALITY PROTEIN: putative multidrug resistance protein [K05658; EC 7.6.2.2]
  105054801: ABC transporter
  105054803: ABC transporter
  105055560: ABC transporter
  105055891: ABC transporter
  105056548: ABC transporter
  105056757: ABC transporter
  105056997: ABC transporter
  105057822: ABC transporter
  105057824: ABC transporter
  105057874: ABC transporter
  105058347: ABC transporter
  105059124: ABC transporter
  105060251: putative multidrug resistance protein isoform X1 [K05658; EC 7.6.2.2]
  105044866: ABC transporter
  105057235: ABC transporter
  105060172: ABC transporter [K05674]
